One subsystem of EMBL GEMs Thermanaeromonas toyohensis ToBE, a genome-scale metabolic model of Thermanaeromonas toyohensis ToBE: 13 reactions and 9 genes.
The model file names no subsystems; reactions are grouped by the subsystem or pathway that their identifiers have in BiGG, VMH, KEGG or MetaCyc, so a group may be only a fragment of its pathway.

- Acetyl-CoA + L-Homoserine <-> CoA + O Acetyl L homoserine in the cytosol. Homoserine O trans acetylase (EC 2.3.1.31), encoded by WP_084665811.1 or WP_084667123.1.
- Hydrogen sulfide + O Acetyl L homoserine -> Acetate + H+ + L-Homocysteine in the cytosol. O acetylhomoserine  thiol  lyase (EC 2.5.1.49), encoded by WP_084667123.1.
- S-Adenosyl-L-homocysteine + H2O <-> Adenosine + L-Homocysteine in the cytosol. Adenosylhomocysteinase (EC 3.3.1.1), encoded by WP_084666581.1.
- 5-Methyltetrahydrofolate + L-Homocysteine -> H+ + L-Methionine + 5,6,7,8-Tetrahydrofolate in the cytosol. Methionine synthase (EC 2.1.1.13), encoded by WP_084663960.1 or WP_084666543.1 or WP_084667176.1.
- ATP + H2O + L-Methionine -> S-Adenosyl-L-methionine + Phosphate + Diphosphate in the cytosol. Methionine adenosyltransferase (EC 2.5.1.6), encoded by WP_084664556.1.
- S-Adenosyl-L-methionine + Cytosine <-> S-Adenosyl-L-homocysteine + H+ + 5-Methylcytosine in the cytosol. Cytosine 5 methyltransferase (EC 2.1.1.37), no gene assigned.
- Hydrogen peroxide + L-Methionine -> H2O + L-methionine-R-sulfoxide in the cytosol. Methionine oxidation 2 (spontaneous), spontaneous (no gene).
- L-methionine-R-sulfoxide + Reduced thioredoxin -> H2O + L-Methionine + Oxidized thioredoxin in the cytosol. L-methionine-R-sulfoxide reductase (EC 1.8.4.14), no gene assigned.
- L-Homoserine + Succinyl-CoA -> CoA + O-Succinyl-L-homoserine in the cytosol. Homoserine O-succinyltransferase (EC 2.3.1.46), no gene assigned.
- L-Cysteine + O-Succinyl-L-homoserine -> L-Cystathionine + H+ + Succinate in the cytosol. O-succinylhomoserine lyase (L-cysteine) (EC 2.5.1.48), encoded by WP_084667123.1.
- L-Cystathionine + H2O -> L-Homocysteine + Ammonium + Pyruvate in the cytosol. Cystathionine b-lyase (EC 4.4.1.8), encoded by WP_084663942.1 or WP_084663944.1.
- Hydrogen sulfide + O-Succinyl-L-homoserine -> H+ + L-Homocysteine + Succinate in the cytosol. O-succinylhomoserine lyase (H2S) (EC 2.5.1.48), encoded by WP_084667123.1.
- H2O + O-Succinyl-L-homoserine -> 2-Oxobutanoate + H+ + Ammonium + Succinate in the cytosol. O succinylhomoserine lyase  elimination   reversible (EC 4.2.99.9), encoded by WP_084663944.1.

Subsystem: Methionine Metabolism